One subsystem of AGORA2 Rhizobium giardinii bv giardinii H152, a genome-scale metabolic model of Rhizobium giardinii bv giardinii H152, version 2.01: 10 reactions and 17 genes.

reaction | equation | compartment | EC | gene rule | PMID
Myo-Inositol 1-Phosphatase | H2O + 1D-myo-inositol 1-phosphate(2-) → myo-inositol + phosphate | cytosol | 3.1.3.25 | A3AY_RS0129780 or A3AY_RS0122225 or A3AY_RS0109615 | -
inositol 2 dehydrogenase | myo-inositol + NAD+ → 2-Inosose + H+ + NADH | cytosol | 1.1.1.18 | A3AY_RS0114330 or A3AY_RS0110115 or A3AY_RS0109355 | -
2-Inosose dehydratase | 2-Inosose → D-2,3-Diketo 4-deoxy-epi-inositol + H2O | cytosol | 4.2.1.44 | A3AY_RS0111750 or A3AY_RS0109345 or A3AY_RS0100825 or A3AY_RS0123545 or A3AY_RS0131855 | -
D-2,3-Diketo 4-deoxy-epi-inositol dehydratase | D-2,3-Diketo 4-deoxy-epi-inositol + H2O → 2-deoxy-5-keto-D-gluconic acid + H+ | cytosol | 3.7.1 | A3AY_RS0109335 or A3AY_RS0100820 | -
5-deoxy-glucuronate isomerase (EC 5.3.1.-) | 5-Deoxy glucuronic acid ⇌ 2-deoxy-5-keto-D-gluconic acid | cytosol | 5.3.1.30 | A3AY_RS0109330 or A3AY_RS0100830 | -
2-Deoxy-5-Keto-D-gluconate kinase | ATP + 2-deoxy-5-keto-D-gluconic acid → ADP + 6-phosphonato-5-dehydro-2-deoxy-D-gluconate(3-) + H+ | cytosol | 2.7.1.92 | (A3AY_RS0100830 or A3AY_RS0109330) and (A3AY_RS0100815 or A3AY_RS0109340) | -
2-Deoxy-5-keto-D-gluconate 6-phosphate aldolase | 6-phosphonato-5-dehydro-2-deoxy-D-gluconate(3-) → Dihydroxyacetone phosphate + 3-oxopropanoate | cytosol | 4.1.2.29 | - | -
D-2,3-Dikety 4-deoxy-epi-inisitol dehydratase | D-2,3-Diketo 4-deoxy-epi-inositol + H2O → 5-Deoxy glucuronic acid + H+ | cytosol | 3.7.1.22 | A3AY_RS0100820 or A3AY_RS0109335 | -
Myo-Inositol 3-Phosphatase | H2O + 1D-myo-inositol 3-phosphate(2-) → myo-inositol + phosphate | cytosol | 3.1.3.25 | A3AY_RS0109615 or A3AY_RS0129780 or A3AY_RS0122225 | -
Myo-Inositol 4-Phosphatase | H2O + 1D-myo-inositol 4-phosphate(2-) → myo-inositol + phosphate | cytosol | 3.1.3.25 | A3AY_RS0109615 or A3AY_RS0122225 or A3AY_RS0129780 | -

Genes: A3AY_RS0111750, A3AY_RS0109345, A3AY_RS0100825, A3AY_RS0123545, A3AY_RS0131855, A3AY_RS0109330, A3AY_RS0100830, A3AY_RS0100815, A3AY_RS0109340, A3AY_RS0109335, A3AY_RS0100820, A3AY_RS0114330, A3AY_RS0110115, A3AY_RS0109355, A3AY_RS0129780, A3AY_RS0122225, A3AY_RS0109615

Subsystem: Inositol phosphate metabolism